Lysine biosynthesis - Shewanella maritima
KEGG pathway smai00300
Organism: Shewanella maritima (Prokaryotes > Bacteria > other Gammaproteobacteria > Shewanella)
Derived from the reference map by orthology, which does not show that the pathway is active here.
Class: Metabolism > Amino acid metabolism

Lysine biosynthesis, succinyl-DAP pathway, aspartate => lysine (module M00016, complete in this genome):
(1) L-Aspartate => 4-Phospho-L-aspartate. ATP + L-Aspartate <=> ADP + 4-Phospho-L-aspartate (R00480, EC 2.7.2.4). Catalysed by bifunctional aspartokinase / homoserine dehydrogenase 1: thrA (EXU30_15570).
(2) 4-Phospho-L-aspartate => L-Aspartate 4-semialdehyde. L-Aspartate 4-semialdehyde + Orthophosphate + NADP+ <=> 4-Phospho-L-aspartate + NADPH + H+ (R02291, EC 1.2.1.11). Catalysed by aspartate-semialdehyde dehydrogenase: EXU30_02635.
(3) L-Aspartate 4-semialdehyde => (2S,4S)-4-Hydroxy-2,3,4,5-tetrahydrodipicolinate. L-Aspartate 4-semialdehyde + Pyruvate <=> (2S,4S)-4-Hydroxy-2,3,4,5-tetrahydrodipicolinate + H2O (R10147, EC 4.3.3.7). Catalysed by 4-hydroxy-tetrahydrodipicolinate synthase: EXU30_19915.
(4) (2S,4S)-4-Hydroxy-2,3,4,5-tetrahydrodipicolinate => 2,3,4,5-Tetrahydrodipicolinate. 2,3,4,5-Tetrahydrodipicolinate + NAD+ + H2O <=> (2S,4S)-4-Hydroxy-2,3,4,5-tetrahydrodipicolinate + NADH + H+ (R04198, EC 1.17.1.8). Catalysed by 4-hydroxy-tetrahydrodipicolinate reductase: EXU30_05530. Alternatively: 2,3,4,5-Tetrahydrodipicolinate + NADP+ + H2O <=> (2S,4S)-4-Hydroxy-2,3,4,5-tetrahydrodipicolinate + NADPH + H+ (R04199, EC 1.17.1.8). Catalysed by 4-hydroxy-tetrahydrodipicolinate reductase: EXU30_05530.
(5) 2,3,4,5-Tetrahydrodipicolinate => N-Succinyl-2-L-amino-6-oxoheptanedioate. Succinyl-CoA + 2,3,4,5-Tetrahydrodipicolinate + H2O <=> CoA + N-Succinyl-2-L-amino-6-oxoheptanedioate (R04365, EC 2.3.1.117). Catalysed by 2,3,4,5-tetrahydropyridine-2,6-dicarboxylate N-succinyltransferase: dapD (EXU30_17095).
(6) N-Succinyl-2-L-amino-6-oxoheptanedioate <=> N-Succinyl-LL-2,6-diaminoheptanedioate. N-Succinyl-LL-2,6-diaminoheptanedioate + 2-Oxoglutarate <=> N-Succinyl-2-L-amino-6-oxoheptanedioate + L-Glutamate (R04475, EC 2.6.1.17). Catalysed by acetylornithine/N-succinyldiaminopimelate aminotransferase: EXU30_06475.
(7) N-Succinyl-LL-2,6-diaminoheptanedioate => LL-2,6-Diaminoheptanedioate. N-Succinyl-LL-2,6-diaminoheptanedioate + H2O <=> Succinate + LL-2,6-Diaminoheptanedioate (R02734, EC 3.5.1.18). Catalysed by succinyl-diaminopimelate desuccinylase: dapE (EXU30_01040).
(8) LL-2,6-Diaminoheptanedioate <=> meso-2,6-Diaminoheptanedioate (R02735, EC 5.1.1.7). Catalysed by diaminopimelate epimerase: EXU30_12995.
(9) meso-2,6-Diaminoheptanedioate => L-Lysine. meso-2,6-Diaminoheptanedioate <=> L-Lysine + CO2 (R00451, EC 4.1.1.20). Catalysed by diaminopimelate decarboxylase: lysA (EXU30_12990).

Further reactions:
  meso-2,6-Diaminoheptanedioate => UDP-N-acetylmuramoyl-L-alanyl-gamma-D-glutamyl-meso-2,6-diaminopimelate. ATP + UDP-N-acetylmuramoyl-L-alanyl-D-glutamate + meso-2,6-Diaminoheptanedioate <=> ADP + Orthophosphate + UDP-N-acetylmuramoyl-L-alanyl-gamma-D-glutamyl-meso-2,6-diaminopimelate (R02788, EC 6.3.2.13). Catalysed by UDP-N-acetylmuramoyl-L-alanyl-D-glutamate--2,6-diaminopimelate ligase: EXU30_11985.
  UDP-N-acetylmuramoyl-L-alanyl-gamma-D-glutamyl-meso-2,6-diaminopimelate => UDP-N-acetylmuramoyl-L-alanyl-D-glutamyl-6-carboxy-L-lysyl-D-alanyl-D-alanine. ATP + UDP-N-acetylmuramoyl-L-alanyl-gamma-D-glutamyl-meso-2,6-diaminopimelate + D-Alanyl-D-alanine <=> ADP + Orthophosphate + UDP-N-acetylmuramoyl-L-alanyl-D-glutamyl-6-carboxy-L-lysyl-D-alanyl-D-alanine (R04617, EC 6.3.2.10). Catalysed by UDP-N-acetylmuramoyl-tripeptide--D-alanyl-D-alanine ligase: murF (EXU30_11990).
  L-Homoserine <=> L-Aspartate 4-semialdehyde. L-Homoserine + NAD+ <=> L-Aspartate 4-semialdehyde + NADH + H+ (R01773, EC 1.1.1.3). Catalysed by bifunctional aspartokinase / homoserine dehydrogenase 1: thrA.
  L-Homoserine <=> L-Aspartate 4-semialdehyde. L-Homoserine + NADP+ <=> L-Aspartate 4-semialdehyde + NADPH + H+ (R01775, EC 1.1.1.3). Catalysed by bifunctional aspartokinase / homoserine dehydrogenase 1: thrA.

Modules complete in this genome:
  Lysine biosynthesis, succinyl-DAP pathway, aspartate => lysine (M00016)
